# Biosynthesis of various antibiotics - Jeongeupia wiesaeckerbachi
KEGG pathway jwk00998
Organism: Jeongeupia wiesaeckerbachi (Prokaryotes > Bacteria > Betaproteobacteria > Jeongeupia)
Genes are placed on KEGG's reference pathway by orthology. The organism may not use every step.
Only part of this genome's gene assignments is listed here.
Class: Metabolism > Biosynthesis of other secondary metabolites

Reactions:
Anthraniloyl-CoA => 2-Methylquinolin-4-ol. Anthraniloyl-CoA + 2 Malonyl-CoA <=> 2-Methylquinolin-4-ol + 3 CO2 + 3 CoA (R12049, EC 2.3.1.-). Catalysed by acyl carrier protein: R0382_000527.
